Lipopolysaccharide biosynthesis in Shimia haliotis

Class: Bacterial outer membrane biogenesis. Proteins placed by automatic annotation (unreviewed entries).

Member: 3-deoxy-8-phosphooctulonate synthase (EC 2.5.1.55). Genes: kdsA (SAMN04488036_10577, A0A1I4EYG4)
  D-arabinose 5-phosphate + phosphoenolpyruvate + H2O = 3-deoxy-alpha-D-manno-2-octulosonate-8-phosphate + phosphate [RHEA:14053]
